One subsystem of EMBL GEMs Arsenicicoccus bolidensis DSM 15745, a genome-scale metabolic model of Arsenicicoccus bolidensis DSM 15745: 10 reactions and 14 genes.
The model file names no subsystems; reactions are grouped by the subsystem or pathway that their identifiers have in BiGG, VMH, KEGG or MetaCyc, so a group may be only a fragment of its pathway.

- 4-Hydroxybenzoate + H+ + NADPH + O2 => H2O + NADP+ + 3,4-Dihydroxybenzoate in the cytosol. 4 hydroxybenzoate NADPHoxygen oxidoreductase  3 hydroxylating (EC 1.14.13.33), encoded by WP_029211690.1.
- H+ + NADH + O2 + Benzoate => NAD+ + Cis-1,2-Dihydroxycyclohexa-3,5-diene-1-carboxylate in the cytosol. Benzoate 1,2-dioxygenase (EC 1.14.12.10), encoded by (WP_029210646.1 and WP_029210647.1) or (WP_029210646.1 and WP_029210647.1 and WP_029210648.1).
- NAD+ + Cis-1,2-Dihydroxycyclohexa-3,5-diene-1-carboxylate => CO2 + NADH + Catechol in the cytosol. 1,2-dihydrodihydroxybenzoate dehydrogenase (EC 1.3.1.25), no gene assigned.
- O2 + Catechol => 2 H+ + Cis,cis-Muconate in the cytosol. Catechol 1,2-dioxygenase; (EC 1.13.11.1), encoded by WP_029210651.1.
- H+ + Cis,cis-Muconate <=> Mucolactone in the cytosol. Muconate cycloisomerase (EC 5.5.1.1), encoded by WP_029210650.1.
- Mucolactone <=> 5-Oxo-4,5-dihydrofuran-2-acetate in the cytosol. Mucolactone isomerase (EC 5.3.3.4), encoded by WP_029210652.1.
- H2O + 5-Oxo-4,5-dihydrofuran-2-acetate => H+ + 3-Oxoadipate in the cytosol. 3-oxoadipate enol-lactone hydrolase (EC 3.1.1.24), encoded by WP_084412519.1 or WP_084412952.1.
- Succinyl-CoA + 3-Oxoadipate => 3-Oxoadipyl-CoA + Succinate in the cytosol. 3-oxoadipate CoA-transferase (EC 2.8.3.6), encoded by WP_029212531.1 and WP_034253782.1.
- 3-Dehydroshikimate => H2O + 3,4-Dihydroxybenzoate in the cytosol. Dehydroshikimate dehydratase (EC 4.2.1.118), encoded by WP_029212972.1.
- H+ + NADH + O2 + Vanillate => Formaldehyde + H2O + NAD+ + 3,4-Dihydroxybenzoate in the cytosol. Vanillateoxygen oxidoreductase  demethylating (EC 1.14.13.82), encoded by WP_029211724.1 and WP_029211725.1.

Subsystem: Aromatic Compounds Degradation, B Ketoadipate pathway